KBase model GCF_000091665.1: Fatty Acid Degradation
Organism: Methanocaldococcus jannaschii DSM 2661
3 reactions.
The model file names no subsystems; reactions are grouped by the subsystem or pathway that their identifiers have in BiGG, VMH, KEGG or MetaCyc, so a group may be only a fragment of its pathway.

reaction | equation | compartment | EC | gene rule | PMID
Fatty acid oxidation (double bond on even num. carbon), peroxisomal | 7 H2O + 7 NAD + NADPH + 7 O2 + 7 CoA + Hexadecenoyl-CoA → 7 NADH + NADP + 8 Acetyl-CoA + 7 H2O2 + 7 H+ | cytosol | - | - | -
Fatty acid oxidation (double bond on odd num. carbon), peroxisomal | 6 NADH + 7 Acetyl-CoA + 5 H2O2 + 7 H+ → 6 H2O + 6 NAD + 5 O2 + 6 CoA + Tetradecenoyl-CoA | cytosol | - | - | -
Acetyl-CoA:acetyl-CoA C-acetyltransferase | 2 Acetyl-CoA → CoA + Acetoacetyl-CoA | cytosol | 2.3.1.9 | - | -